# Nicotinate and nicotinamide metabolism - Lacunisphaera limnophila
KEGG pathway obg00760
Organism: Lacunisphaera limnophila (Prokaryotes > Bacteria > Verrucomicrobiota > Lacunisphaera)
Projected from a reference pathway through KEGG orthologs, so not all of it need apply to this organism.
Class: Metabolism > Metabolism of cofactors and vitamins

[NAD biosynthesis, aspartate => quinolinate => NAD (module M00115, complete in this genome)]
Step 1: L-Aspartate => Iminoaspartate. L-Aspartate + Oxygen <=> Iminoaspartate + Hydrogen peroxide (R00481, EC 1.4.3.16). Catalysed by L-aspartate oxidase: nadB (Verru16b_01103).
Step 2: Iminoaspartate => Quinolinate. Quinolinate + 2 H2O + Orthophosphate <=> Iminoaspartate + Glycerone phosphate (R04292, EC 2.5.1.72). Catalysed by quinolinate synthase: nadA (Verru16b_01105).
Step 3: Quinolinate => Nicotinate D-ribonucleotide. Nicotinate D-ribonucleotide + Diphosphate + CO2 <=> Quinolinate + 5-Phospho-alpha-D-ribose 1-diphosphate (R03348, EC 2.4.2.19). Catalysed by nicotinate-nucleotide pyrophosphorylase (carboxylating): nadC (Verru16b_01104).
Step 4: Nicotinate D-ribonucleotide <=> Deamino-NAD+. ATP + Nicotinate D-ribonucleotide <=> Diphosphate + Deamino-NAD+ (R03005, EC 2.7.7.1, 2.7.7.18). Catalysed by nicotinate-nucleotide adenylyltransferase: nadD (Verru16b_01597); HTH-type transcriptional regulator, transcriptional repressor of NAD biosynthesis genes: Verru16b_03206.
Step 5: Deamino-NAD+ => NAD+. ATP + Deamino-NAD+ + L-Glutamine + H2O <=> AMP + Diphosphate + NAD+ + L-Glutamate (R00257, EC 6.3.5.1). Catalysed by NAD+ synthase (glutamine-hydrolysing): nadE (Verru16b_02904).

[Further reactions]
Nicotinate => 6-Hydroxynicotinate. Nicotinate + H2O + 2 Ferricytochrome <=> 6-Hydroxynicotinate + 2 Ferrocytochrome + 2 H+ (R09473, EC 1.17.2.1). Catalysed by nicotinate dehydrogenase subunit A: nicA_2 (Verru16b_02806); nicotinate dehydrogenase subunit B: nicB_3 (Verru16b_02805).
Nicotinate D-ribonucleotide => Nicotinate D-ribonucleoside. Nicotinate D-ribonucleotide + H2O <=> Nicotinate D-ribonucleoside + Orthophosphate (R03346, EC 3.1.3.5). Catalysed by 5'/3'-nucleotidase: surE (Verru16b_01929).
Nicotinate D-ribonucleoside <=> Nicotinate. Nicotinate D-ribonucleoside + Orthophosphate <=> Nicotinate + alpha-D-Ribose 1-phosphate + H+ (R02295, EC 2.4.2.1). Catalysed by purine-nucleoside phosphorylase: punA (Verru16b_03577).
Nicotinamide D-ribonucleotide <=> NAD+. ATP + Nicotinamide D-ribonucleotide <=> Diphosphate + NAD+ (R00137, EC 2.7.7.1, 2.7.7.18). Catalysed by nicotinate-nucleotide adenylyltransferase: nadD; HTH-type transcriptional regulator, transcriptional repressor of NAD biosynthesis genes: Verru16b_03206.
NAD+ => NADP+. ATP + NAD+ <=> ADP + NADP+ (R00104, EC 2.7.1.23). Catalysed by NAD+ kinase: ppnK (Verru16b_03420).
Nicotinamide D-ribonucleotide => Nicotinate D-ribonucleotide. Nicotinamide D-ribonucleotide + H2O <=> Nicotinate D-ribonucleotide + Ammonia (R02322, EC 3.5.1.42). Catalysed by nicotinamide-nucleotide amidase: pncC (Verru16b_01470).
Nicotinamide D-ribonucleotide => Nicotinamide-beta-riboside. Nicotinamide D-ribonucleotide + H2O <=> Nicotinamide-beta-riboside + Orthophosphate (R02323, EC 3.1.3.5). Catalysed by 5'/3'-nucleotidase: surE.
Nicotinamide-beta-riboside <=> Nicotinamide. Nicotinamide-beta-riboside + Orthophosphate <=> Nicotinamide + alpha-D-Ribose 1-phosphate (R02294, EC 2.4.2.1). Catalysed by purine-nucleoside phosphorylase: punA.
Nicotinamide-beta-riboside => Nicotinamide D-ribonucleotide. ATP + Nicotinamide-beta-riboside <=> ADP + Nicotinamide D-ribonucleotide (R02324, EC 2.7.1.22). Catalysed by HTH-type transcriptional regulator, transcriptional repressor of NAD biosynthesis genes: Verru16b_03206.

[Modules complete in this genome]
NAD biosynthesis, aspartate => quinolinate => NAD (M00115)
